Organism: Sulfurimonas crateris. Proteins placed by automatic annotation (unreviewed entries).

Sub-pathway: L-cysteine from L-serine
Step 2 of 2: cysteine synthase (EC 2.5.1.47). Genes: cysK (FCU45_02475, A0A4U2ZB49)
  O-acetyl-L-serine + hydrogen sulfide = L-cysteine + acetate [RHEA:14829]

Pathway: L-cysteine biosynthesis (amino-acid biosynthesis) in Sulfurimonas crateris.
